CCL11
Organism: Macaca mulatta
Protein name: Eotaxin

Receptors in cell-cell communication lists:
1. ACKR1 (Atypical chemokine receptor 1): listed by ConnectomeDB2025; inferred from the human pair; PMID 15358176
2. ACKR2: listed by ConnectomeDB2025; inferred from the human pair; PMID 25297873, 9405404
3. ACKR4: listed by ConnectomeDB2025; inferred from the human pair; PMID 10734104
4. CCR2 (C-C chemokine receptor type 2): listed by ConnectomeDB2025; inferred from the human pair; PMID 11264152, 12554737, 15207250
5. CCR3 (C-C chemokine receptor type 3): listed by ConnectomeDB2025; inferred from the human pair; PMID 10854442, 15207250, 16339911, 8609214, 8642344, 8676064, 9276730, 9712872
6. CCR5 (C-C chemokine receptor type 5): listed by ConnectomeDB2025; inferred from the human pair; PMID 10477718, 11264152
7. CXCR3: listed by ConnectomeDB2025; inferred from the human pair; PMID 12884299, 9660793